# Exopolysaccharide biosynthesis - Altererythrobacter arenosus
KEGG pathway altc00543
Organism: Altererythrobacter arenosus (Prokaryotes > Bacteria > Alphaproteobacteria > Altererythrobacter)
Projected from a reference pathway through KEGG orthologs, so not all of it need apply to this organism.
Only part of this genome's gene assignments is listed here.
Class: Metabolism > Glycan biosynthesis and metabolism

Genes
  P7228_08045: sugar transferase [K16566]
